UMP biosynthesis via salvage pathway in Planobispora rosea

Class: Pyrimidine metabolism. Proteins placed by automatic annotation (unreviewed entries).

Sub-pathway: UMP from uracil
Step 1 of 1: uracil phosphoribosyltransferase (EC 2.4.2.9). Genes: upp (Pro02_01000, A0A8J3WAD7)
  UMP + diphosphate = 5-phospho-alpha-D-ribose 1-diphosphate + uracil [RHEA:13017]
